acyl carrier protein metabolism

Organism: Cucumis melo
Source: MuskmelonCyc enzyme list, placed on PMN pathways by enzyme name (computationally predicted pathway/genome database)

Identifier: PWY-6012
Synonyms: [acp] metabolism; ACP metabolism
Pathway class: Protein Modification
Evidence in the reference record: experimental

Summary (from the reference record of this pathway):
All polyketide synthases, fatty-acid synthases and non-ribosomal peptide synthases require post-translational modification of their constituent acyl-carrier-protein (ACP) domains to become catalytically active. The inactive apo-proteins are converted into their active holo-forms by transfer of the 4'-phosphopantetheine moiety of coenzyme A to the side chain hydroxy group of a conserved serine residue in each ACP domain. The human 4'-phosphopantetheinyl transferase enzyme can activate both the ACP domain of the human cytosolic multifunctional fatty acid synthase and that associated with human mitochondria as well as peptidyl-carrier and acyl-carrier proteins from prokaryotes [PMID 12815048]. In yeast, on the other hand, three different enzymes catalyze the activation of different ACP proteins. Removal of the 4-phosphopantetheinyl moiety from holo-ACP is carried out by EC 3.1.4.14, acyl carrier protein phosphodiesterase. The enzyme from E. coli has been characterized, and found not to be essential for growth. Its physiological role of is unknown [PMID 16107329].

Reactions in order:
1. all holo-acyl carrier proteins + H2O => 4'-phosphopantetheine + all apo-acyl carrier proteins + H+ (EC 3.1.4.14; 3.1.4.14-RXN)
   no enzyme is linked to this step in the database
   follows step 2
2. all apo-acyl carrier proteins + coenzyme A => adenosine 3',5'-bisphosphate + all holo-acyl carrier proteins + H+ (EC 2.7.8.7; HOLO-ACP-SYNTH-RXN)
   enzyme: holo-[acyl-carrier-protein] synthase, encoded by MELO3C012351.2, MELO3C011647.2, MELO3C010709.2

Genes (3): MELO3C012351.2, MELO3C011647.2, MELO3C010709.2
